# External stimuli response > symbiont > arbuscule branching > RAM1-dependent transcription factor (WRI5)

Organism: Setaria viridis
Source: MapMan bin assignment (PLAZA 5.0)

Genes assigned to this bin (1):
- LOC117852435 (uncharacterized LOC117852435)

Identifier: 26.10.2.2
Parent bin: External stimuli response > symbiont > arbuscule branching
